# Phenylalanine metabolism - Streptomyces griseochromogenes
KEGG pathway sgs00360
Organism: Streptomyces griseochromogenes (Prokaryotes > Bacteria > Actinomycetota > Streptomyces)
Derived from the reference map by orthology, which does not show that the pathway is active here.
Class: Metabolism > Amino acid metabolism

Phenylacetate degradation, phenylaxetate => acetyl-CoA/succinyl-CoA (module M00878, partly present):
Step 1: Phenylacetic acid => Phenylacetyl-CoA. ATP + Phenylacetic acid + CoA <=> AMP + Diphosphate + Phenylacetyl-CoA (R02539, EC 6.2.1.30). Catalysed by phenylacetate-CoA ligase: AVL59_27810.
Step 2: Phenylacetyl-CoA => 2-(1,2-Epoxy-1,2-dihydrophenyl)acetyl-CoA. Phenylacetyl-CoA + Oxygen + NADPH + H+ <=> 2-(1,2-Epoxy-1,2-dihydrophenyl)acetyl-CoA + H2O + NADP+ (R09838, EC 1.14.13.149). Catalysed by ring-1,2-phenylacetyl-CoA epoxidase subunit PaaA: AVL59_00355; ring-1,2-phenylacetyl-CoA epoxidase subunit PaaB: AVL59_00350; ring-1,2-phenylacetyl-CoA epoxidase subunit PaaC: AVL59_00345; ring-1,2-phenylacetyl-CoA epoxidase subunit PaaD: AVL59_00340; ring-1,2-phenylacetyl-CoA epoxidase subunit PaaE: AVL59_00335.
Step 3: 2-(1,2-Epoxy-1,2-dihydrophenyl)acetyl-CoA <=> 2-Oxepin-2(3H)-ylideneacetyl-CoA (R09837, EC 5.3.3.18). Catalysed by 2-(1,2-epoxy-1,2-dihydrophenyl)acetyl-CoA isomerase: AVL59_06440, AVL59_44390.
Step 4: 2-Oxepin-2(3H)-ylideneacetyl-CoA => 3-Oxo-5,6-dehydrosuberyl-CoA semialdehyde. Reaction R09836. No gene is listed for this step.
Step 5: 3-Oxo-5,6-dehydrosuberyl-CoA semialdehyde => 3-Oxo-5,6-dehydrosuberyl-CoA. Reaction R09820. No gene is listed for this step.
Step 6: 3-Oxo-5,6-dehydrosuberyl-CoA => 5-Carboxy-2-pentenoyl-CoA. 3-Oxo-5,6-dehydrosuberyl-CoA + CoA <=> 5-Carboxy-2-pentenoyl-CoA + Acetyl-CoA (R09839, EC 2.3.1.223). Catalysed by 2-(1,2-epoxy-1,2-dihydrophenyl)acetyl-CoA isomerase: AVL59_06440, AVL59_44390.
Step 7: 5-Carboxy-2-pentenoyl-CoA => (3S)-3-Hydroxyadipyl-CoA. 5-Carboxy-2-pentenoyl-CoA + H2O <=> (3S)-3-Hydroxyadipyl-CoA (R06942, EC 4.2.1.17). Catalysed by enoyl-CoA hydratase: AVL59_08205.
Step 8: (3S)-3-Hydroxyadipyl-CoA => 3-Oxoadipyl-CoA. (3S)-3-Hydroxyadipyl-CoA + NAD+ <=> 3-Oxoadipyl-CoA + NADH + H+ (R06941, EC 1.1.1.157). Catalysed by 3-hydroxybutyryl-CoA dehydrogenase: AVL59_34545, AVL59_07560, AVL59_13900, AVL59_00380, AVL59_19660, AVL59_11045.
Step 9: 3-Oxoadipyl-CoA => Succinyl-CoA. Reaction R00829. No gene is listed for this step.

Further reactions:
* trans-Cinnamate => cis-3-(3-Carboxyethenyl)-3,5-cyclohexadiene-1,2-diol. trans-Cinnamate + Oxygen + NADH + H+ <=> cis-3-(3-Carboxyethenyl)-3,5-cyclohexadiene-1,2-diol + NAD+ (R06783, EC 1.14.12.19). Catalysed by 3-phenylpropionate/trans-cinnamate dioxygenase ferredoxin reductase component: AVL59_39415, AVL59_19010, AVL59_37540; 3-phenylpropionate/trans-cinnamate dioxygenase ferredoxin component: AVL59_25805, AVL59_36430.
* trans-3-Hydroxycinnamate => trans-2,3-Dihydroxycinnamate. trans-3-Hydroxycinnamate + Oxygen + NADH + H+ <=> trans-2,3-Dihydroxycinnamate + H2O + NAD+ (R06787, EC 1.14.13.127). Catalysed by 3-(3-hydroxy-phenyl)propionate hydroxylase: AVL59_10590, AVL59_09905.
* 2-Hydroxy-2,4-pentadienoate => 4-Hydroxy-2-oxopentanoate. 2-Hydroxy-2,4-pentadienoate + H2O <=> 4-Hydroxy-2-oxopentanoate (R02601, EC 4.2.1.80). Catalysed by 2-keto-4-pentenoate hydratase: AVL59_29435.
* 4-Hydroxy-2-oxopentanoate => Acetaldehyde. Acetaldehyde + Pyruvate <=> 4-Hydroxy-2-oxopentanoate (R00750, EC 4.1.3.39). Catalysed by 4-hydroxy 2-oxovalerate aldolase: AVL59_31620.
* 3-(3-Hydroxyphenyl)propanoic acid => 3-(2,3-Dihydroxyphenyl)propanoate. 3-(3-Hydroxyphenyl)propanoic acid + Oxygen + NADH + H+ <=> 3-(2,3-Dihydroxyphenyl)propanoate + H2O + NAD+ (R06786, EC 1.14.13.127). Catalysed by 3-(3-hydroxy-phenyl)propionate hydroxylase: AVL59_10590, AVL59_09905.
* Phenylpropanoate => cis-3-(Carboxy-ethyl)-3,5-cyclo-hexadiene-1,2-diol. Phenylpropanoate + Oxygen + NADH + H+ <=> cis-3-(Carboxy-ethyl)-3,5-cyclo-hexadiene-1,2-diol + NAD+ (R06782, EC 1.14.12.19). Catalysed by 3-phenylpropionate/trans-cinnamate dioxygenase ferredoxin reductase component: AVL59_39415, AVL59_19010, AVL59_37540; 3-phenylpropionate/trans-cinnamate dioxygenase ferredoxin component: AVL59_25805, AVL59_36430.
* Phenylpyruvate <=> L-Phenylalanine. L-Phenylalanine + 2-Oxoglutarate <=> Phenylpyruvate + L-Glutamate (R00694, EC 2.6.1.1, 2.6.1.9). Catalysed by aspartate aminotransferase: AVL59_02560, AVL59_04045; histidinol-phosphate aminotransferase: AVL59_36110, AVL59_32600, AVL59_37270, AVL59_28575, AVL59_46975.
* Phenylpyruvate => 2-Hydroxyphenylacetate. Phenylpyruvate + Oxygen <=> 2-Hydroxyphenylacetate + CO2 (R01372, EC 1.13.11.27). Catalysed by 4-hydroxyphenylpyruvate dioxygenase: AVL59_15450, AVL59_42370.
* 2-Phenylacetamide => Phenylacetic acid. 2-Phenylacetamide + H2O <=> Phenylacetic acid + Ammonia (R02540, EC 3.5.1.4). Catalysed by amidase: AVL59_16080, AVL59_16395, AVL59_24060, AVL59_24070.
* L-Phenylalanine => 2-Phenylacetamide. L-Phenylalanine + Oxygen <=> 2-Phenylacetamide + CO2 (R00698, EC 1.11.1.21). Catalysed by catalase-peroxidase: AVL59_18355.
* Phenethylamine <=> Phenylacetaldehyde. Phenethylamine + Oxygen + H2O <=> Phenylacetaldehyde + Ammonia + Hydrogen peroxide (R02613, EC 1.4.3.21, 1.4.3.4). Catalysed by monoamine oxidase: AVL59_17780, AVL59_27965, AVL59_19600, AVL59_01445; primary-amine oxidase: AVL59_12030.
